One subsystem of EMBL GEMs Acinetobacter marinus ANC 3699, a genome-scale metabolic model of Acinetobacter marinus ANC 3699: 12 reactions and 13 genes.
The model file names no subsystems; reactions are grouped by the subsystem or pathway that their identifiers have in BiGG, VMH, KEGG or MetaCyc, so a group may be only a fragment of its pathway.

- Acetate + ATP <-> Acetyl phosphate + ADP in the cytosol. Acetate kinase (EC 2.7.2.15), encoded by WP_092618521.1 or WP_092619094.1.
- Acetyl-CoA + Phosphate <-> Acetyl phosphate + Coenzyme A in the cytosol. Phosphotransacetylase (EC 2.3.1.8), encoded by WP_092619091.1.
- Acetate + ATP + Coenzyme A -> Acetyl-CoA + AMP + Diphosphate in the cytosol. Acetyl-CoA synthetase (EC 6.2.1.1), encoded by WP_092620831.1.
- Acetaldehyde + Coenzyme A + Nicotinamide adenine dinucleotide <-> Acetyl-CoA + H+ + Nicotinamide adenine dinucleotide - reduced in the cytosol. Acetaldehyde dehydrogenase (acetylating) (EC 1.2.1.10), encoded by WP_092614385.1.
- Acetate + Succinyl-CoA <-> Acetyl-CoA + Succinate in the cytosol. Succinyl-CoA:acetate CoA transferase (EC 2.8.3.18), encoded by WP_092620993.1.
- Acetol + H+ + Nicotinamide adenine dinucleotide phosphate - reduced -> (S)-Propane-1,2-diol + Nicotinamide adenine dinucleotide phosphate in the cytosol. Aldose reductase (acetol), no gene assigned.
- Flavin adenine dinucleotide oxidized + L-Malate -> Flavin adenine dinucleotide reduced + Oxaloacetate in the cytosol. (S)-Malate:(acceptor) oxidoreductase (EC 1.1.5.4), encoded by WP_092621005.1.
- Reduced glutathione + D-Lactaldehyde + Nicotinamide adenine dinucleotide <-> H+ + (R)-S-Lactoylglutathione + Nicotinamide adenine dinucleotide - reduced in the cytosol. D-Lactaldehyde NAD+ oxidoreductase (glutathione-formylating), encoded by WP_092614663.1.
- D-Lactate + Nicotinamide adenine dinucleotide <-> H+ + Nicotinamide adenine dinucleotide - reduced + Pyruvate in the cytosol. D-lactate dehydrogenase (EC 1.1.1.28), encoded by WP_092615757.1.
- ATP [cytosol] + H2O [cytosol] + Sodium [cytosol] -> ADP [cytosol] + H+ [cytosol] + Phosphate [cytosol] + Sodium [extracellular space]. Sodium transport out via ABC system (EC 3.6.3.15, 3.6.3.7), encoded by WP_092618016.1 and WP_092618019.1.
- Acetaldehyde + H+ + Nicotinamide adenine dinucleotide - reduced -> Ethanol + Nicotinamide adenine dinucleotide in the cytosol. Alcohol dehydrogenase  reverse rxn  acetaldehyde   ethanol (EC 1.1.1.71), encoded by WP_092620945.1.
- Ethanol + Nicotinamide adenine dinucleotide <-> Acetaldehyde + H+ + Nicotinamide adenine dinucleotide - reduced in the cytosol. Alcohol dehydrogenase (ethanol) (EC 1.1.1.71), encoded by WP_092614663.1 or WP_092620508.1 or WP_092620945.1.

Genes: WP_092614385.1, WP_092618521.1, WP_092619094.1, WP_092620831.1, WP_092620945.1, WP_092614663.1, WP_092620508.1, WP_092621005.1, WP_092615757.1, WP_092618016.1, WP_092618019.1, WP_092619091.1, WP_092620993.1

Subsystem: Pyruvate metabolism